Sphingolipid metabolism - Neurospora tetrasperma
KEGG pathway nte00600
Organism: Neurospora tetrasperma (Eukaryotes > Fungi > Ascomycetes > Sordariomycetes)
Projected from a reference pathway through KEGG orthologs, so not all of it need apply to this organism.
Class: Metabolism > Lipid metabolism

Sphingosine biosynthesis (module M00099, complete in this genome):
1. Palmitoyl-CoA => 3-Dehydrosphinganine. Palmitoyl-CoA + L-Serine <=> 3-Dehydrosphinganine + CoA + CO2 (R01281, EC 2.3.1.50). Catalysed by serine palmitoyltransferase: NEUTE1DRAFT_146595 (NEUTE1DRAFT146595), NEUTE1DRAFT_147718 (NEUTE1DRAFT147718).
2. 3-Dehydrosphinganine => Sphinganine. Sphinganine + NADP+ <=> 3-Dehydrosphinganine + NADPH + H+ (R02978, EC 1.1.1.102). Catalysed by 3-dehydrosphinganine reductase: NEUTE1DRAFT_146479 (NEUTE1DRAFT146479).
3. Sphinganine => Dihydroceramide. Acyl-CoA + Sphinganine <=> CoA + Dihydroceramide (R06517, EC 2.3.1.297). Catalysed by very-long-chain ceramide synthase: NEUTE1DRAFT_150581 (NEUTE1DRAFT150581), NEUTE1DRAFT_81502 (NEUTE1DRAFT81502).
4. Dihydroceramide => N-Acylsphingosine. Dihydroceramide + 2 Ferrocytochrome b5 + Oxygen + 2 H+ <=> N-Acylsphingosine + 2 Ferricytochrome b5 + 2 H2O (R06519, EC 1.14.19.17). Catalysed by sphingolipid 4-desaturase/C4-monooxygenase: NEUTE1DRAFT_56362 (NEUTE1DRAFT56362).
5. N-Acylsphingosine => Sphingosine. N-Acylsphingosine + H2O <=> Fatty acid + Sphingosine (R01494, EC 3.5.1.23). Catalysed by neutral ceramidase: NEUTE1DRAFT_131682 (NEUTE1DRAFT131682), NEUTE1DRAFT_76518 (NEUTE1DRAFT76518).

Sphingosine degradation (module M00100, complete in this genome):
1. Sphingosine => Sphingosine 1-phosphate. Sphingosine + ATP <=> Sphingosine 1-phosphate + ADP (R01926, EC 2.7.1.91). Catalysed by sphingosine kinase: NEUTE1DRAFT_120743 (NEUTE1DRAFT120743).
2. Sphingosine 1-phosphate => Ethanolamine phosphate. Sphingosine 1-phosphate <=> Ethanolamine phosphate + Hexadecenal (R06516, EC 4.1.2.27). Catalysed by sphinganine-1-phosphate aldolase: NEUTE1DRAFT_117442 (NEUTE1DRAFT117442).

Further reactions:
* N-Acylsphingosine => Glucosylceramide. UDP-glucose + N-Acylsphingosine <=> UDP + Glucosylceramide (R01497, EC 2.4.1.80). Catalysed by ceramide glucosyltransferase: NEUTE1DRAFT_57926 (NEUTE1DRAFT57926).
* Dihydroceramide => Sphinganine. Dihydroceramide + H2O <=> Fatty acid + Sphinganine (R06518, EC 3.5.1.23). Catalysed by dihydroceramidase: NEUTE1DRAFT_106297 (NEUTE1DRAFT106297); neutral ceramidase: NEUTE1DRAFT_131682, NEUTE1DRAFT_76518.
* Sphinganine => Sphinganine 1-phosphate. ATP + Sphinganine <=> ADP + Sphinganine 1-phosphate (R02976, EC 2.7.1.91). Catalysed by sphingosine kinase: NEUTE1DRAFT_120743.
* Sphinganine 1-phosphate => Ethanolamine phosphate. Sphinganine 1-phosphate <=> Ethanolamine phosphate + Hexadecanal (R02464, EC 4.1.2.27). Catalysed by sphinganine-1-phosphate aldolase: NEUTE1DRAFT_117442.
* Sphinganine 1-phosphate => Sphinganine. Sphinganine 1-phosphate + H2O <=> Sphinganine + Orthophosphate (R06520, EC 3.1.3.4, 3.1.3.-). Catalysed by dihydrosphingosine 1-phosphate phosphatase: NEUTE1DRAFT_123438 (NEUTE1DRAFT123438).
* Sphinganine => Phytosphingosine. Sphinganine + 2 Ferrocytochrome b5 + Oxygen + 2 H+ <=> Phytosphingosine + 2 Ferricytochrome b5 + H2O (R06525, EC 1.14.18.5). Catalysed by sphinganine C4-monooxygenase: NEUTE1DRAFT_41476 (NEUTE1DRAFT41476).
* Phytosphingosine => Phytoceramide. C26-CoA + Phytosphingosine <=> CoA + Phytoceramide (R06527, EC 2.3.1.297). Catalysed by very-long-chain ceramide synthase: NEUTE1DRAFT_150581, NEUTE1DRAFT_81502.
* Phytoceramide => Phytosphingosine. Phytoceramide + H2O <=> Fatty acid + Phytosphingosine (R06528, EC 3.5.1.23). Catalysed by neutral ceramidase: NEUTE1DRAFT_131682, NEUTE1DRAFT_76518.
* Dihydroceramide => Phytoceramide. Dihydroceramide + 2 Ferrocytochrome b5 + Oxygen + 2 H+ <=> Phytoceramide + 2 Ferricytochrome b5 + H2O (R06526, EC 1.14.18.5). Catalysed by sphinganine C4-monooxygenase: NEUTE1DRAFT_41476.
* Sphingomyelin => N-Acylsphingosine. Sphingomyelin + H2O <=> N-Acylsphingosine + Choline phosphate (R02541, EC 3.1.4.12). Catalysed by sphingomyelin phosphodiesterase 2: NEUTE1DRAFT_72320 (NEUTE1DRAFT72320).
* Lactosylceramide => Glucosylceramide. Lactosylceramide + H2O <=> Glucosylceramide + D-Galactose (R03355, EC 3.2.1.23). Catalysed by beta-galactosidase: NEUTE1DRAFT_148971 (NEUTE1DRAFT148971), NEUTE1DRAFT_89933 (NEUTE1DRAFT89933).
* Gangliotriaosylceramide-II3 sulfate => Lactosylceramide sulfate. Gangliotriaosylceramide-II3 sulfate + H2O <=> Lactosylceramide sulfate + N-Acetyl-D-galactosamine (R12963, EC 3.2.1.52). Catalysed by hexosaminidase: NEUTE1DRAFT_114431 (NEUTE1DRAFT114431).
* Globoside => alpha-D-Galactosyl-(1->4)-beta-D-galactosyl-(1->4)-beta-D-glucosyl-(1<->1)-ceramide. alpha-D-Galactosyl-(1->4)-beta-D-galactosyl-(1->4)-beta-D-glucosyl-(1<->1)-ceramide + N-Acetyl-D-galactosamine <=> Globoside + H2O (R04184, EC 3.2.1.52). Catalysed by hexosaminidase: NEUTE1DRAFT_114431.
* N-Acetyl-D-galactosaminyl-(N-acetylneuraminyl)-D-galactosyl-D-glucosylceramide => GM3. N-Acetyl-D-galactosaminyl-(N-acetylneuraminyl)-D-galactosyl-D-glucosylceramide + H2O <=> GM3 + N-Acetyl-D-galactosamine (R04586, EC 3.2.1.52). Catalysed by hexosaminidase: NEUTE1DRAFT_114431.
* GA2 => Lactosylceramide. GA2 + H2O <=> Lactosylceramide + N-Acetyl-D-galactosamine (R03492, EC 3.2.1.52). Catalysed by hexosaminidase: NEUTE1DRAFT_114431.

Modules complete in this genome:
* Sphingosine biosynthesis (M00099)
* Sphingosine degradation (M00100)
* Ceramide biosynthesis (M00094)
